One subsystem of EMBL GEMs Bergeyella zoohelcum ATCC 43767, a genome-scale metabolic model of Bergeyella zoohelcum ATCC 43767: 6 reactions and 4 genes.
The model file names no subsystems; reactions are grouped by the subsystem or pathway that their identifiers have in BiGG, VMH, KEGG or MetaCyc, so a group may be only a fragment of its pathway.

1. 3-hydroxyisobutyryl-CoA hydrolase, EC 3.1.2.4
   H2O + (S)-3-Hydroxyisobutyryl-CoA → CoA + H+ + 3-Hydroxy-2-methylpropanoate  (cytosol)

2. Acyl CoA dehydrogenase  isobutyryl CoA, EC 1.3.99.2
   O2 + 2 Isobutyryl-CoA → 2 H2O + 2 2-Methylprop-2-enoyl-CoA  (cytosol)
   Genes: WP_002663587.1 or WP_002664468.1

3. Isoleucine transaminase, EC 2.6.1.42
   2-Oxoglutarate + L-Isoleucine ⇌ (S)-3-Methyl-2-oxopentanoate + L-Glutamate  (cytosol)
   Genes: WP_002663386.1

4. Leucine transaminase, EC 2.6.1.67
   2-Oxoglutarate + L-Leucine ⇌ 4-Methyl-2-oxopentanoate + L-Glutamate  (cytosol)
   Genes: WP_002663386.1

5. Valine transaminase, EC 2.6.1.6
   2-Oxoglutarate + L-Valine ⇌ 3-Methyl-2-oxobutanoate + L-Glutamate  (cytosol)
   Genes: WP_002663386.1

6. L-threonine deaminase, EC 4.3.1.19
   L-Threonine → 2-Oxobutanoate + Ammonium  (cytosol)
   Genes: WP_002664423.1

Genes: WP_002663587.1, WP_002664468.1, WP_002663386.1, WP_002664423.1

Subsystem: Valine, leucine, and isoleucine metabolism